Organism: Theobroma cacao
Source: CocoaCyc enzyme list, placed on PMN pathways by enzyme name (computationally predicted pathway/genome database)

Steps:
1. a ceramide + H2O => a sphingoid base + a fatty acid (EC 3.5.1.23)
   no enzyme is linked to this step in the database
2. a sphingoid base + ATP => a sphingoid 1-phosphate + ADP + H+ (EC 2.7.1.91)
   enzyme: sphingoid base kinase, encoded by Thecc.07G164700, Thecc.02G151100, Thecc.06G198200
3. a sphingoid 1-phosphate => O-phosphoethanolamine + an aldehyde
   no enzyme is linked to this step in the database

Genes (3): Thecc.07G164700, Thecc.02G151100, Thecc.06G198200

Pathway name: ceramide degradation

Identifier: PWY-6483
Pathway class: Fatty Acid and Lipid Degradation
Evidence in the reference record: computational

Summary (from the reference record of this pathway):
General Background Sphingolipids are ubiquitous cell components present in eukaryotes and bacteria. A sphingolipid molecule is typically composed of a long-chain base (LCB, also known as sphingoid base), an amide linked fatty acyl chain, and a polar head. Ceramides (without a polar head group), glycosylceramides, and glycosylinositolphosphoceramides (GIPCs) are the predominant plant sphingolipids. Sphingomyelin, with phosphocholine as the polar head group, is the major sphingolipid in animals. Yeast contains predominantly inositolphosphoceramides (reviewed in [PMID 20028469]. Some physiological roles of sphingolipids have been determined. Ceramides have been well known as inducers of programmed cell death in animal cells, and the same role was evidenced in plants (reviewed in [PMID 20028469]). In plants, GIPCs are involved in maintaining Golgi and ER integrity, in symbiosis, and function as GPI anchors for proteins (reviewed in [PMID 20028469]). Glycosylsphingolipids play roles in increasing plasma membrane stability, reducing ion permeability and pathogenesis. They were also implicated in chilling and freezing tolerance, as well as drought tolerance in plants (reviewed in [PMID 20028469]). Free LCBs (sphingoids) and phosphorylated LCBs (LCB-Ps, sphingoid 1-phosphates) were implicated as mediators of cellular responses. Like ceramides, LCBs were shown to promote programmed cell death in mammalian and plant cells. LCB-Ps were shown to be signaling intermediates in various cellular responses such as proliferation, differentiation, and cytoskeleton organization (reviewed in [PMID 20028469]). About This Pathway Ceramides are degraded by ceramidases. Ceramidases hydrolyze the N-acyl linkage between the long chain bases and the fatty acyl moieties. Ceramidases have been well characterized from human, yeast and a number of other organisms. The only characterized plant ceramidase is a rice ceramidase which however did not act with any of the predominant plant ceramides in vitro [PMID 18547394]. Expressing the rice ceramidase in a yeast mutant increased the yeast endogenous phytoceramide level, which indicated a reverse ceramidase activity of the rice enzyme. The in planta role of this plant ceramidase is unclear. Free long chain bases liberated from ceramides are further degraded into corresponding aldehydes and a phosphorylethanolamine via the intermediate long chain base 1-phosphates.
